# Glycerophospholipid metabolism - Sphingorhabdus lacus
KEGG pathway slaa00564
Organism: Sphingorhabdus lacus (Prokaryotes > Bacteria > Alphaproteobacteria > Sphingorhabdus)
Projected from a reference pathway through KEGG orthologs, so not all of it need apply to this organism.
Only part of this genome's gene assignments is listed here.
Class: Metabolism > Lipid metabolism

[Phosphatidylethanolamine (PE) biosynthesis, PA => PS => PE (module M00093, complete in this genome)]
1. Phosphatidate => CDP-diacylglycerol. CTP + Phosphatidate <=> Diphosphate + CDP-diacylglycerol (R01799, EC 2.7.7.41). Catalysed by phosphatidate cytidylyltransferase: EUU25_03325.
2. CDP-diacylglycerol => Phosphatidylserine. CDP-diacylglycerol + L-Serine <=> CMP + Phosphatidylserine (R01800, EC 2.7.8.8). Catalysed by CDP-diacylglycerol---serine O-phosphatidyltransferase: EUU25_05685.
3. Phosphatidylserine => Phosphatidylethanolamine. Phosphatidylserine <=> Phosphatidylethanolamine + CO2 (R02055, EC 4.1.1.65). Catalysed by phosphatidylserine decarboxylase: EUU25_05690.

[Further reactions]
- sn-Glycero-3-phosphocholine => sn-Glycerol 3-phosphate + Choline. sn-Glycero-3-phosphocholine + H2O <=> Choline + sn-Glycerol 3-phosphate (R01030, EC 3.1.4.46). Catalysed by glycerophosphoryl diester phosphodiesterase: EUU25_11740, EUU25_13815.
- sn-Glycerol 3-phosphate <=> Glycerone phosphate. sn-Glycerol 3-phosphate + NAD+ <=> Glycerone phosphate + NADH + H+ (R00842, EC 1.1.1.94). Catalysed by glycerol-3-phosphate dehydrogenase (NAD(P)+): EUU25_10615.
- 1-Acyl-sn-glycerol 3-phosphate => Phosphatidate. Phosphatidate + CoA <=> 1-Acyl-sn-glycerol 3-phosphate + Acyl-CoA (R02241, EC 2.3.1.51). Catalysed by 1-acyl-sn-glycerol-3-phosphate acyltransferase: EUU25_14275.
- sn-Glycerol 3-phosphate <=> Glycerone phosphate. sn-Glycerol 3-phosphate + NADP+ <=> Glycerone phosphate + NADPH + H+ (R00844, EC 1.1.1.94). Catalysed by glycerol-3-phosphate dehydrogenase (NAD(P)+): EUU25_10615.
- sn-Glycerol 3-phosphate <=> Glycerone phosphate. sn-Glycerol 3-phosphate + FAD <=> Glycerone phosphate + FADH2 (R00848, EC 1.1.5.3). Catalysed by glycerol-3-phosphate dehydrogenase: EUU25_11345.
- sn-Glycerol 3-phosphate => 1-Acyl-sn-glycerol 3-phosphate. Acyl phosphate + sn-Glycerol 3-phosphate <=> 1-Acyl-sn-glycerol 3-phosphate + Orthophosphate (R12241, EC 2.3.1.275). Catalysed by acyl phosphate:glycerol-3-phosphate acyltransferase: plsY (EUU25_04035).
- sn-Glycero-3-phosphoethanolamine => Ethanolamine + sn-Glycerol 3-phosphate. sn-Glycero-3-phosphoethanolamine + H2O <=> Ethanolamine + sn-Glycerol 3-phosphate (R01470, EC 3.1.4.46). Catalysed by glycerophosphoryl diester phosphodiesterase: EUU25_11740, EUU25_13815.
- CDP-diacylglycerol => Phosphatidylglycerophosphate. CDP-diacylglycerol + sn-Glycerol 3-phosphate <=> CMP + Phosphatidylglycerophosphate (R01801, EC 2.7.8.5). Catalysed by CDP-diacylglycerol---glycerol-3-phosphate 3-phosphatidyltransferase: pgsA (EUU25_15760).

[Other genes on the map]
- EUU25_07015: alpha/beta hydrolase [K01048; EC 3.1.1.5]

[Modules complete in this genome]
- Phosphatidylethanolamine (PE) biosynthesis, PA => PS => PE (M00093)
